Pectin degradation in Aspergillus pseudotamarii

Class: Glycan metabolism. Proteins placed by automatic annotation (unreviewed entries).

Sub-pathway: 2-dehydro-3-deoxy-D-gluconate from pectin
Step 1 of 5: pectinesterase (EC 3.1.1.11). Genes: BDV38DRAFT_288696 (A0A5N6SCN9), BDV38DRAFT_296598 (A0A5N6SDQ2), BDV38DRAFT_281555 (A0A5N6T0F9)
  [(1->4)-alpha-D-galacturonosyl methyl ester](n) + n H2O = [(1->4)-alpha-D-galacturonosyl](n) + n methanol + n H(+) [RHEA:22380]

Not placed at a step:
Other members. Genes: BDV38DRAFT_99057 (A0A5N6STD3), BDV38DRAFT_280767 (A0A5N6T1K0)
